Path2Models BMID000000140701: Arachidonic acid metabolism
Organism: Drosophila yakuba
6 reactions and 14 genes.
The model assigns no subsystems; reactions are grouped by the KEGG pathway of their KEGG reaction, so a group may be only a fragment of its pathway. Arrows are two-way because the pipeline did not curate directions.

1. Glutathione: 15-HPETE oxidoreductase, EC 1.11.1.9
   15(S)-HPETE(1-) + 2 glutathione <=> glutathione disulfide(2-) + H2O + 15(S)-HETE(1-)  (intracellular)
   Genes: LOC6530990 or Gtpx

2. Glutathione: 5-HPETE oxidoreductase, EC 1.11.1.9
   2 glutathione + 5(S)-HPTE <=> glutathione disulfide(2-) + H2O + 5-hydroxy-6E,8Z,11Z,14Z-icosatetraenoate  (intracellular)
   Genes: LOC6530990 or Gtpx

3. Phosphatidylcholine 2-acylhydrolase, EC 3.1.1.4
   arachidonate + 1-acylglycerophosphocholine <=> a 1,2-diacyl-sn-glycero-3-phosphocholine + H2O  (intracellular)
   Genes: LOC6538070 or GIIIspla2 or LOC6524214 or sPLA2 or iPLA2-VIA or GXIVsPLA2

4. (7E,9E,11Z,14Z)-(5S,6S)-5,6-Epoxyicosa-7,9,11,14-tetraenoate hydrolase, EC 3.3.2.6
   H2O + leukotriene A4(1-) <=> leukotriene B4(1-)  (intracellular)
   Genes: LOC6529629

5. (5-Glutamyl)-peptide:amino-acid 5-glutamyltransferase, EC 2.3.2.2
   H(+) + an L-amino acid + leukotriene C4 <=> 5-L-glutamyl amino acid + leukotriene D4  (intracellular)
   Genes: LOC6531910 or LOC6525801 or LOC6523988

6. (5Z,13E)-(15S)-9alpha,11alpha-epidioxy-15-hydroxyprosta-5,13- dienoate E-isomerase, EC 5.3.99.3
   prostaglandin H2(1-) <=> prostaglandin E2  (intracellular)
   Genes: Su(P) or p23